A KEGG organism pathway
Organism: Kalymmatonema gypsitolerans (Prokaryotes > Bacteria > Cyanobacteriota > Kalymmatonema)
Genes are placed on KEGG's reference pathway by orthology. The organism may not use every step.
Only part of this genome's gene assignments is listed here.

Genes
  NIES4073_06050: DNA ligase [K01972; EC 6.5.1.2]
  NIES4073_68240: DNA polymerase I [K02335; EC 2.7.7.7]
  uvrA (NIES4073_56120): excinuclease ABC subunit A [K03701]
  NIES4073_79920: excinuclease ABC subunit B [K03702]
  uvrC (NIES4073_71220): excinuclease ABC subunit C [K03703]

Name of this pathway: Nucleotide excision repair - Kalymmatonema gypsitolerans
KEGG pathway scys03420
Class: Genetic Information Processing > Replication and repair
